Heme synthesis in Bacteroides fragilis ERR2230137
Subsystem of AGORA2 Bacteroides fragilis ERR2230137, a genome-scale metabolic model of Bacteroides fragilis ERR2230137, version 2.01. It holds 4 reactions.

1. glutamate-1-semialdehyde aminotransferase (G1SAT), EC 5.4.3.8
   L-Glutamate 1-semialdehyde <-> 5-Amino-4-oxopentanoate  (cytosol)

2. Porphobilinogen Synthase (PPBNGS), EC 4.2.1.24
   2 5-Amino-4-oxopentanoate -> 2 H2O + H+ + Porphobilinogen  (cytosol)

3. Hydroxymethylbilane Synthase (HMBS), EC 2.5.1.61, 4.3.1.8
   H2O + 4 Porphobilinogen -> Hydroxymethylbilane + 4 Ammonium  (cytosol)

4. Uroporphyrinogen-Iii Synthase (UPP3S), EC 4.2.1.75
   Hydroxymethylbilane -> H2O + Uroporphyrinogen III  (cytosol)